Pathway: alpha-Linolenic acid metabolism - Silvanigrella aquatica
KEGG pathway saqi00592
Organism: Silvanigrella aquatica (Prokaryotes > Bacteria > Bdellovibrionota > Silvanigrella)
Projected from a reference pathway through KEGG orthologs, so not all of it need apply to this organism.
Class: Metabolism > Lipid metabolism

## Reactions
3-Oxo-OPC8-CoA => OPC6-CoA. OPC6-CoA + Acetyl-CoA <=> CoA + 3-Oxo-OPC8-CoA (R07891, EC 2.3.1.16). Catalysed by acetyl-CoA acyltransferase: AXG55_02755.
3-Oxo-OPC6-CoA => OPC4-CoA. OPC4-CoA + Acetyl-CoA <=> CoA + 3-Oxo-OPC6-CoA (R07895, EC 2.3.1.16). Catalysed by acetyl-CoA acyltransferase: AXG55_02755.
3-Oxo-OPC4-CoA => (+)-7-Isojasmonic acid CoA. (+)-7-Isojasmonic acid CoA + Acetyl-CoA <=> CoA + 3-Oxo-OPC4-CoA (R07899, EC 2.3.1.16). Catalysed by acetyl-CoA acyltransferase: AXG55_02755.
Phosphatidylcholine => (9Z,12Z,15Z)-Octadecatrienoic acid. Phosphatidylcholine + H2O <=> 1-Acyl-sn-glycero-3-phosphocholine + (9Z,12Z,15Z)-Octadecatrienoic acid (R07859, EC 3.1.1.4). Catalysed by phospholipase A1/A2: AXG55_01585, AXG55_05465.
Phosphatidylcholine => (9Z,12Z,15Z)-Octadecatrienoic acid. Phosphatidylcholine + H2O <=> 2-Acyl-sn-glycero-3-phosphocholine + (9Z,12Z,15Z)-Octadecatrienoic acid (R07860, EC 3.1.1.32). Catalysed by phospholipase A1/A2: AXG55_01585, AXG55_05465.
